Target: Cep152
Organism: Mus musculus (translated from human by orthology)
Evidence: text mining, prediction, high-throughput screens or automatic expansion of pathway diagrams; not curated as such by hand
Identifier: A2AUM9
Protein name: Centrosomal protein of 152 kDa

Text-mined or predicted regulation:
1. Transcription factors without a cited paper, each regulates transcription of Cep152: Cebpa, Ctcf, Esr1, Ets1, Fos, Gata2, Hnf4a, Spi1, Stat1, Tal1, Tfap2c [PAZAR, DoRothEA confidence D]; E2f4 [ENCODE-proximal, PAZAR, ReMap, DoRothEA confidence B]; Foxa1 [JASPAR, PAZAR, DoRothEA confidence C]; Nfya, Nfyb [ENCODE-proximal]